Organism: Planobispora longispora. Proteins placed by automatic annotation (unreviewed entries).

Sub-pathway: 1,4-dihydroxy-2-naphthoate from chorismate
Step 2 of 7: 2-succinyl-5-enolpyruvyl-6-hydroxy-3-cyclohexene-1-carboxylic-acid synthase (EC 2.2.1.9). Genes: menD (Plo01_69260, A0A8J3RRI9)
  isochorismate + 2-oxoglutarate + H(+) = 5-enolpyruvoyl-6-hydroxy-2-succinyl-cyclohex-3-ene-1-carboxylate + CO2 [RHEA:25593]
Step 4 of 7: o-succinylbenzoate synthase (EC 4.2.1.113). Genes: menC_3 (Plo01_69250, A0A8J3RUP6)
  (1R,6R)-6-hydroxy-2-succinyl-cyclohexa-2,4-diene-1-carboxylate = 2-succinylbenzoate + H2O [RHEA:10196]
Step 6 of 7: 1,4-dihydroxy-2-naphthoyl-CoA synthase (EC 4.1.3.36). Genes: menB (Plo01_20530, A0A8J3RL49)
  2-succinylbenzoyl-CoA + H(+) = 1,4-dihydroxy-2-naphthoyl-CoA + H2O [RHEA:26562]

Not placed at a step:
Other members. Genes: menC_2 (Plo01_66750, A0A8J3RP50)

Pathway: 1,4-dihydroxy-2-naphthoate biosynthesis (quinol/quinone metabolism) in Planobispora longispora.
